MapMan bin: Lipid metabolism > fatty acid synthesis > mitochondrial Type II fatty acid synthase (mtFAS) system > acyl carrier protein (mtACP)
Species: Chondrus crispus
Database: MapMan bin assignment (Mercator4 X4, Ensembl Plants 39)
Identifier: 5.1.6.1
Parent bin: Lipid metabolism > fatty acid synthesis > mitochondrial Type II fatty acid synthase (mtFAS) system

Genes assigned to this bin (2):
- CHC_T00009135001 (Acyl carrier protein)
- acpP (acyl carrier protein)
